Coenzyme A biosynthesis in Methylacidiphilum caldifontis

Class: Cofactor biosynthesis. Proteins placed by automatic annotation (unreviewed entries).

Sub-pathway: CoA from (R)-pantothenate
Step 1 of 5: pantothenate kinase (EC 2.7.1.33). Genes: coaX (A7Q10_04840, A0A4Y8PGH2)
  (R)-pantothenate + ATP = (R)-4'-phosphopantothenate + ADP + H(+) [RHEA:16373]
Step 4 of 5: pantetheine-phosphate adenylyltransferase (EC 2.7.7.3). Genes: coaD (A7Q10_06135, A0A4Y8PFB6)
  (R)-4'-phosphopantetheine + ATP + H(+) = 3'-dephospho-CoA + diphosphate [RHEA:19801]
Step 5 of 5: dephospho-CoA kinase (EC 2.7.1.24). Genes: coaE (A7Q10_06225, A0A4Y8PFL8)
  3'-dephospho-CoA + ATP = ADP + CoA + H(+) [RHEA:18245]
